# TCA / organic transformation;gluconeogenesis / glyoxylate cycle;amino acid metabolism > degradation > branched chain group > leucine;lipid metabolism > FA synthesis and FA elongation > acetyl CoA carboxylation > heteromeric complex > biotin carboxylase

Organism: Chlamydomonas reinhardtii
Source: MapMan bin assignment (MapMan 3, JGI v5.5)

Genes assigned to this bin (1):
- CHLRE_06g258700v5 (uncharacterized protein)

Parent bin: TCA / organic transformation;gluconeogenesis / glyoxylate cycle;amino acid metabolism > degradation > branched chain group > leucine;lipid metabolism > FA synthesis and FA elongation > acetyl CoA carboxylation > heteromeric complex
